MapMan bin: Protein modification > glycosylation > O-linked glycosylation > serine/threonine O-linked glycosylation > O-fucosyltransferase (OFT1)
Species: Triticum turgidum
Database: MapMan bin assignment (PLAZA 5.0)
Identifier: 18.1.2.2.3
Parent bin: Protein modification > glycosylation > O-linked glycosylation > serine/threonine O-linked glycosylation

Genes assigned to this bin (3):
- TRITD6Av1G049590
- TRITD7Av1G027850
- TRITD6Bv1G062610
